Galactose metabolism in Shewanella fodinae

Class: Carbohydrate metabolism. Proteins placed by automatic annotation (unreviewed entries).

Member: galactokinase (EC 2.7.1.6). Genes: galK (EDC91_10289, A0A4R2FGF4)
  alpha-D-galactose + ATP = alpha-D-galactose 1-phosphate + ADP + H(+) [RHEA:13553]
Member: UDP-glucose--hexose-1-phosphate uridylyltransferase (EC 2.7.7.12). Genes: EDC91_10290 (A0A4R2FLA7)
  alpha-D-galactose 1-phosphate + UDP-alpha-D-glucose = alpha-D-glucose 1-phosphate + UDP-alpha-D-galactose [RHEA:13989]
Member: UDP-glucose 4-epimerase (EC 5.1.3.2). Genes: EDC91_10914 (A0A4R2FBT8), EDC91_10291 (A0A4R2FIR5)
  UDP-alpha-D-glucose = UDP-alpha-D-galactose [RHEA:22168]
